S-adenosyl-L-methionine biosynthesis in Nocardioides seonyuensis

Class: Amino-acid biosynthesis. Proteins placed by automatic annotation (unreviewed entries).

Sub-pathway: S-adenosyl-L-methionine from L-methionine
Step 1 of 1: methionine adenosyltransferase (EC 2.5.1.6). Genes: metK (EXE58_17010, A0A4P7IL08)
  L-methionine + ATP + H2O = S-adenosyl-L-methionine + phosphate + diphosphate [RHEA:21080]
